One subsystem of EMBL GEMs Tolumonas auensis DSM 9187, a genome-scale metabolic model of Tolumonas auensis DSM 9187: 3 reactions and 3 genes.
The model file names no subsystems; reactions are grouped by the subsystem or pathway that their identifiers have in BiGG, VMH, KEGG or MetaCyc, so a group may be only a fragment of its pathway.

1. FMN reductase  NADPH dependent
   FMN + H+ + NADPH → NADP+ + Flavin mononucleotide reduced  (cytosol)
   Genes: WP_015879244.1

2. Menauinol oxidase  72 protons
   4 H+ [cytosol] + 0.5 O2 [cytosol] + Menaquinol 7 [cytosol] → H2O [cytosol] + 4 H+ [extracellular space] + Menaquinone 7 [cytosol]

3. NADH dehydrogenase  Menaquinone 7  no proton
   H+ + NADH + Menaquinone 7 → NAD+ + Menaquinol 7  (cytosol)
   Genes: WP_012729215.1 or WP_015879609.1

Genes: WP_015879244.1, WP_012729215.1, WP_015879609.1

Subsystem: Membrane bioenergetics